N-acetylneuraminate degradation in Fermentimonas caenicola

Class: Amino-sugar metabolism. Proteins placed by automatic annotation (unreviewed entries).

Sub-pathway: D-fructose 6-phosphate from N-acetylneuraminate
Step 5 of 5: glucosamine-6-phosphate deaminase (EC 3.5.99.6). Genes: nagB (ING2E5B_1537, A0A098C069)
  alpha-D-glucosamine 6-phosphate + H2O = beta-D-fructose 6-phosphate + NH4(+) [RHEA:12172]
